Organism: Vibrio renipiscarius. Proteins placed by automatic annotation (unreviewed entries).

Sub-pathway: L-tryptophan from chorismate
Step 1 of 5: anthranilate synthase (EC 4.1.3.27). Genes: OJ16_05885 (A0A0C2P305)
  chorismate + L-glutamine = anthranilate + pyruvate + L-glutamate + H(+) [RHEA:21732]
Step 2 of 5: anthranilate phosphoribosyltransferase (EC 2.4.2.18). Genes: trpD (OJ16_05875, A0A0C2NXH1)
  N-(5-phospho-beta-D-ribosyl)anthranilate + diphosphate = 5-phospho-alpha-D-ribose 1-diphosphate + anthranilate [RHEA:11768]
Step 4 of 5: indole-3-glycerol-phosphate synthase (EC 4.1.1.48); phosphoribosylanthranilate isomerase (EC 5.3.1.24). Genes: trpF (OJ16_05870, A0A0C2JS19)
  1-(2-carboxyphenylamino)-1-deoxy-D-ribulose 5-phosphate + H(+) = (1S,2R)-1-C-(indol-3-yl)glycerol 3-phosphate + CO2 + H2O [RHEA:23476]
  N-(5-phospho-beta-D-ribosyl)anthranilate = 1-(2-carboxyphenylamino)-1-deoxy-D-ribulose 5-phosphate [RHEA:21540]
Step 5 of 5: tryptophan synthase (EC 4.2.1.20). Genes: trpB (OJ16_05865, A0A0C2JNB3), trpA (OJ16_05860, A0A0C2NTN9)
  (1S,2R)-1-C-(indol-3-yl)glycerol 3-phosphate + L-serine = D-glyceraldehyde 3-phosphate + L-tryptophan + H2O [RHEA:10532]

Pathway: L-tryptophan biosynthesis (amino-acid biosynthesis) in Vibrio renipiscarius.
